Organism: Streptococcus macacae NCTC 11558. Proteins placed by automatic annotation (unreviewed entries).

Sub-pathway: (S)-lactate from pyruvate
Step 1 of 1: L-lactate dehydrogenase (EC 1.1.1.27). Genes: ldh (STRMA_0695, G5JVC1)
  (S)-lactate + NAD(+) = pyruvate + NADH + H(+) [RHEA:23444]

Pathway: pyruvate fermentation to lactate (fermentation) in Streptococcus macacae NCTC 11558.
